# RNA polymerase - Quillaja saponaria (soapbark tree)
KEGG pathway qsa03020
Organism: Quillaja saponaria (soapbark tree) (Eukaryotes > Plants > Eudicots > Quillaja family)
Genes are placed on KEGG's reference pathway by orthology. The organism may not use every step.
Class: Genetic Information Processing > Transcription

[Genes]
O6P43_034671: DNA-directed RNA polymerase subunit beta [K03043; EC 2.7.7.6]
O6P43_035025: DNA-directed RNA polymerase subunit beta [K03043; EC 2.7.7.6]
O6P43_035175: DNA-directed RNA polymerase subunit beta [K03043; EC 2.7.7.6]
O6P43_035314: DNA-directed RNA polymerase subunit beta [K03043; EC 2.7.7.6]
O6P43_035315: DNA-directed RNA polymerase subunit beta [K03043; EC 2.7.7.6]
O6P43_035341: DNA-directed RNA polymerase subunit beta [K03043; EC 2.7.7.6]
O6P43_035894: DNA-directed RNA polymerase subunit beta [K03043; EC 2.7.7.6]
O6P43_035173: DNA-directed RNA polymerase subunit beta'' [K03046; EC 2.7.7.6]
O6P43_035174: DNA-directed RNA polymerase subunit beta' [K03046; EC 2.7.7.6]
O6P43_035399: DNA-directed RNA polymerase subunit beta'' [K03046; EC 2.7.7.6]
O6P43_035549: DNA-directed RNA polymerase subunit beta'' [K03046; EC 2.7.7.6]
O6P43_035601: DNA-directed RNA polymerase subunit beta'' [K03046; EC 2.7.7.6]
O6P43_035743: DNA-directed RNA polymerase subunit beta' [K03046; EC 2.7.7.6]
O6P43_034581: DNA-directed RNA polymerase subunit alpha [K03040; EC 2.7.7.6]
O6P43_034647: DNA-directed RNA polymerase subunit alpha [K03040; EC 2.7.7.6]
O6P43_034708: DNA-directed RNA polymerase subunit alpha [K03040; EC 2.7.7.6]
O6P43_034820: DNA-directed RNA polymerase subunit alpha [K03040; EC 2.7.7.6]
O6P43_034846: DNA-directed RNA polymerase subunit alpha [K03040; EC 2.7.7.6]
O6P43_034956: DNA-directed RNA polymerase subunit alpha [K03040; EC 2.7.7.6]
O6P43_034972: DNA-directed RNA polymerase subunit alpha [K03040; EC 2.7.7.6]
O6P43_034978: DNA-directed RNA polymerase subunit alpha [K03040; EC 2.7.7.6]
O6P43_034995: DNA-directed RNA polymerase subunit alpha [K03040; EC 2.7.7.6]
O6P43_035103: DNA-directed RNA polymerase subunit alpha [K03040; EC 2.7.7.6]
O6P43_035150: DNA-directed RNA polymerase subunit alpha [K03040; EC 2.7.7.6]
O6P43_035196: DNA-directed RNA polymerase subunit alpha [K03040; EC 2.7.7.6]
O6P43_035350: DNA-directed RNA polymerase subunit alpha [K03040; EC 2.7.7.6]
O6P43_035604: DNA-directed RNA polymerase subunit alpha [K03040; EC 2.7.7.6]
O6P43_035642: DNA-directed RNA polymerase subunit alpha [K03040; EC 2.7.7.6]
O6P43_031838: DNA-directed RNA polymerase subunit beta [K03010; EC 2.7.7.6]
O6P43_024914: DNA-directed RNA polymerase subunit [K03006; EC 2.7.7.6]
O6P43_033562: DNA-directed RNA polymerase subunit [K03006; EC 2.7.7.6]
O6P43_031062: putative DNA-directed RNA polymerase II subunit [K03011]
O6P43_029556: DNA-directed RNA polymerases II, IV and V subunit 11-like [K03008]
O6P43_012064: DNA-directed RNA polymerase II subunit 4 [K03012]
O6P43_005238: DNA-directed RNA polymerase II subunit 4-like [K03012]
O6P43_023290: DNA-directed RNA polymerase II subunit 4 [K03012]
O6P43_020684: DNA-directed RNA polymerase II subunit RPB7 [K03015]
O6P43_003651: DNA-directed RNA polymerase subunit [K03017]
O6P43_021837: DNA-directed RNA polymerase subunit [K03017]
O6P43_029737: DNA-directed RNA polymerase subunit beta [K03021; EC 2.7.7.6]
O6P43_028309: DNA-directed RNA polymerase subunit [K03018; EC 2.7.7.6]
O6P43_000149: DNA-directed RNA polymerases I and III subunit like [K03020]
O6P43_028160: DNA-directed RNA polymerases I and III subunit like [K03020]
O6P43_013527: DNA-directed RNA polymerases I and III subunit like [K03027]
O6P43_021327: DNA-directed RNA polymerases I and III subunit like [K03027]
O6P43_008202: DNA-directed RNA polymerase III subunit RPC3 [K03023]
O6P43_004294: DNA-directed RNA polymerase III subunit RPC3 [K03023]
O6P43_001649: DNA-directed RNA polymerase III subunit RPC4 [K03026]
O6P43_029888: DNA-directed RNA polymerase III subunit RPC4 [K03026]
O6P43_022474: putative DNA-directed RNA polymerase III subunit RPC4 [K03026]
O6P43_022476: putative DNA-directed RNA polymerase III subunit RPC4 [K03026]
O6P43_033735: DNA-directed RNA polymerase III subunit RPC5 [K14721]
O6P43_013130: DNA-directed RNA polymerase III subunit RPC6 [K03025]
O6P43_027704: DNA-directed RNA polymerase III subunit [K03024]
O6P43_005585: DNA-directed RNA polymerase III subunit RPC8 [K03022]
O6P43_003320: DNA-directed RNA polymerase III subunit rpc9-like [K25304]
O6P43_027405: DNA-directed RNA polymerase subunit [K03019]
O6P43_001504: DNA-directed RNA polymerase subunit beta [K03002; EC 2.7.7.6]
O6P43_006542: DNA-directed RNA polymerase subunit [K02999; EC 2.7.7.6]
O6P43_019959: DNA-directed RNA polymerase subunit [K03000]
O6P43_027588: DNA-directed RNA polymerase I subunit rpa49 [K03005]
O6P43_007900: DNA-directed RNA polymerases II and IV subunit 5A [K03013]
O6P43_010076: DNA-directed RNA polymerase, RPB5 subunit [K03013]
O6P43_029681: putative DNA-directed RNA polymerase II [K03013]
O6P43_003999: DNA-directed RNA polymerases II and IV subunit 5A-like [K03013]
O6P43_006401: putative DNA-directed RNA polymerase II [K03013]
O6P43_017039: DNA-directed RNA polymerases II and V subunit 6B [K03014]
O6P43_008256: DNA-directed RNA polymerases II and V subunit 6B [K03014]
O6P43_000040: DNA-directed RNA polymerases II and V subunit 8A-like [K03016]
O6P43_030433: DNA-directed RNA polymerases II, IV and V subunit 8B-like [K03016]
O6P43_023247: DNA-directed RNA polymerases II and V subunit 8A-like [K03016]
O6P43_025279: DNA-directed RNA polymerases I/II/III subunit [K03007]
O6P43_033182: DNA-directed RNA polymerases I/II/III subunit [K03007]
O6P43_024240: DNA-directed RNA polymerase subunit [K16250; EC 2.7.7.6]
O6P43_001480: DNA-directed RNA polymerase subunit [K16251; EC 2.7.7.6]
O6P43_001540: DNA-directed RNA polymerase subunit [K16251; EC 2.7.7.6]
O6P43_019216: DNA-directed RNA polymerase subunit beta [K16252; EC 2.7.7.6]
O6P43_015765: DNA-directed RNA polymerase subunit beta [K16252; EC 2.7.7.6]
O6P43_003271: DNA-directed RNA polymerase II subunit [K16253]
O6P43_003272: DNA-directed RNA polymerase II subunit RPB7 [K16253]
O6P43_021479: DNA-directed RNA polymerase II subunit RPB7 [K16253]
